A KEGG organism pathway
Organism: Kazachstania africana (Eukaryotes > Fungi > Ascomycetes > Saccharomycetes)
Genes are placed on KEGG's reference pathway by orthology. The organism may not use every step.

Genes:
- KAFR0D02890 (KAFR_0D02890): hypothetical protein [K01052; EC 3.1.1.13]
- KAFR0D03260 (KAFR_0D03260): hypothetical protein [K01054; EC 3.1.1.23]
- KAFR0D01920 (KAFR_0D01920): hypothetical protein [K01495; EC 3.5.4.16]
- KAFR0A07780 (KAFR_0A07780): hypothetical protein [K03283]
- KAFR0F00250 (KAFR_0F00250): hypothetical protein [K03283]
- KAFR0I01380 (KAFR_0I01380): hypothetical protein [K03283]
- KAFR0K01860 (KAFR_0K01860): hypothetical protein [K03283]
- KAFR0A07150 (KAFR_0A07150): hypothetical protein [K04079]
- KAFR0C02840 (KAFR_0C02840): hypothetical protein [K04371; EC 2.7.11.24]
- KAFR0F03900 (KAFR_0F03900): hypothetical protein [K04371; EC 2.7.11.24]
- KAFR0G01970 (KAFR_0G01970): hypothetical protein [K04536]
- KAFR0B00560 (KAFR_0B00560): hypothetical protein [K04630]
- KAFR0A08630 (KAFR_0A08630): hypothetical protein [K06067; EC 3.5.1.98]
- KAFR0A08100 (KAFR_0A08100): hypothetical protein [K07203; EC 2.7.11.1]
- KAFR0E00310 (KAFR_0E00310): hypothetical protein [K07203; EC 2.7.11.1]
- KAFR0C03570 (KAFR_0C03570): hypothetical protein [K07375]
- KAFR0D00890 (KAFR_0D00890): hypothetical protein [K15156]

Name of this pathway: map04900 - Kazachstania africana
KEGG pathway kaf04900
